Pyruvate fermentation in Clostridium taeniosporum

Class: Fermentation. Proteins placed by automatic annotation (unreviewed entries).

Sub-pathway: formate from pyruvate
Step 1 of 1: formate C-acetyltransferase (EC 2.3.1.54). Genes: pflB (BGI42_10195, A0A1D7XLV3)
  formate + acetyl-CoA = pyruvate + CoA [RHEA:11844]
